EMBL GEMs Skermanella stibiiresistens SB22: Lysine biosynthesis
Organism: Skermanella stibiiresistens SB22
3 reactions and 2 genes.
The model file names no subsystems; reactions are grouped by the subsystem or pathway that their identifiers have in BiGG, VMH, KEGG or MetaCyc, so a group may be only a fragment of its pathway.

- Acetyl-CoA + H2O + 2,3,4,5-Tetrahydrodipicolinate => CoA + N-Acetyl-L-2-amino-6-oxopimelate in the cytosol. L-2,3,4,5-tetrahydrodipicolinate N2-acetyltransferase (EC 2.3.1.89), encoded by WP_037445956.1.
- L-Glutamate + N-Acetyl-L-2-amino-6-oxopimelate <=> 2-Oxoglutarate + N6-Acetyl-LL-2,6-diaminoheptanedioate in the cytosol. E N-acetyl-L,L-diaminopimelate aminotransferase (EC 2.6.1.-), encoded by WP_037457104.1.
- H2O + N6-Acetyl-LL-2,6-diaminoheptanedioate <=> LL-2,6-Diaminoheptanedioate + Acetate in the cytosol. N-acetyl-L,L-diaminopimelate deacetylase (EC 3.5.1.47), no gene assigned.

Genes: WP_037457104.1, WP_037445956.1